Protoheme biosynthesis in Flavobacterium rivuli WB 3.3-2 = DSM 21788

Class: Porphyrin-containing compound metabolism. Proteins placed by automatic annotation (unreviewed entries).

Sub-pathway: protoheme from protoporphyrin-IX
Step 1 of 1: protoporphyrin ferrochelatase (EC 4.98.1.1); coproporphyrin ferrochelatase (EC 4.99.1.9). Genes: hemH (Q765_14775, A0A0A2MBQ0)
  heme b + 2 H(+) = protoporphyrin IX + Fe(2+) [RHEA:22584]
  Fe-coproporphyrin III + 2 H(+) = coproporphyrin III + Fe(2+) [RHEA:49572]
